One subsystem of EMBL GEMs Anaerococcus pacaensis 9403502, a genome-scale metabolic model of Anaerococcus pacaensis 9403502: 5 reactions and 5 genes.
The model file names no subsystems; reactions are grouped by the subsystem or pathway that their identifiers have in BiGG, VMH, KEGG or MetaCyc, so a group may be only a fragment of its pathway.

reaction | equation | compartment | EC | gene rule | PMID
Alanine racemase | L-Alanine <=> D-Alanine | cytosol | 5.1.1.1 | WP_019191544.1 | -
L-asparaginase | L-Asparagine + H2O => L-Aspartate + Ammonium | cytosol | 3.5.1.38 | WP_019190899.1 | -
Asparagine synthetase | L-Aspartate + ATP + Ammonium => AMP + L-Asparagine + H+ + Diphosphate | cytosol | 6.3.1.1 | WP_019192622.1 | -
L-aspartase | L-Aspartate => Fumarate + Ammonium | cytosol | 4.3.1.1 | WP_019192275.1 | -
Aspartate transaminase | 2-Oxoglutarate + L-Aspartate <=> L-Glutamate + Oxaloacetate | cytosol | 2.6.1.1 | WP_019191845.1 | -

Subsystem: Alanine and Aspartate Metabolism